A KEGG organism pathway
Organism: Mesoterricola sediminis (Prokaryotes > Bacteria > Acidobacteriota > Mesoterricola)
Derived from the reference map by orthology, which does not show that the pathway is active here.

[Genes]
mutS (METESE_05670): DNA mismatch repair protein MutS [K03555]
mutS2 (METESE_13000): endonuclease MutS2 [K07456]
mutL (METESE_01780): DNA mismatch repair protein MutL [K03572]
pcrA (METESE_26440): DNA helicase [K03657; EC 5.6.2.4]
xseA (METESE_27490): exodeoxyribonuclease 7 large subunit [K03601; EC 3.1.11.6]
METESE_01350: hypothetical protein [K03602; EC 3.1.11.6]
exoX (METESE_10910): DNA polymerase III subunit epsilon [K10857; EC 3.1.11.-]
METESE_19570: hypothetical protein [K07462; EC 3.1.-.-]
ssb-2 (METESE_36280): single-stranded DNA-binding protein [K03111]
dnaE (METESE_07600): DNA-directed DNA polymerase [K02337; EC 2.7.7.7]
METESE_00020: DNA polymerase III subunit beta [K02338; EC 2.7.7.7]
METESE_22360: hypothetical protein [K02343; EC 2.7.7.7]
METESE_21630: hypothetical protein [K02340; EC 2.7.7.7]
METESE_03590: hypothetical protein [K02341; EC 2.7.7.7]
METESE_31800: hypothetical protein [K02342; EC 2.7.7.7]
METESE_35170: DNA polymerase III subunit epsilon [K02342; EC 2.7.7.7]
ligA (METESE_32690): DNA ligase [K01972; EC 6.5.1.2]

This pathway is Mismatch repair - Mesoterricola sediminis.
KEGG pathway msea03430
Class: Genetic Information Processing > Replication and repair
